Glycogen biosynthesis in Chelydra serpentina

Class: Glycan biosynthesis. Proteins placed by automatic annotation (unreviewed entries).

Member: glycogen(starch) synthase (EC 2.4.1.11). Genes: ENSCSRG00000020830.1 (A0A8C3TEX2)
  [(1->4)-alpha-D-glucosyl](n) + UDP-alpha-D-glucose = [(1->4)-alpha-D-glucosyl](n+1) + UDP + H(+) [RHEA:18549]
Member: UTP--glucose-1-phosphate uridylyltransferase (EC 2.7.7.9). Genes: ENSCSRG00000002583.1 (A0A8C3RRS9)
  alpha-D-glucose 1-phosphate + UTP + H(+) = UDP-alpha-D-glucose + diphosphate [RHEA:19889]
